A KEGG organism pathway
Organism: Fervidobacterium riparium (Prokaryotes > Bacteria > Thermotogota > Fervidobacterium)
Derived from the reference map by orthology, which does not show that the pathway is active here.

[Genes]
* IB67_00045: DNA-directed RNA polymerase subunit beta [K03043; EC 2.7.7.6]
* IB67_00050: DNA-directed RNA polymerase subunit beta' [K03046; EC 2.7.7.6]
* IB67_07470: DNA-directed RNA polymerase subunit alpha [K03040; EC 2.7.7.6]
* IB67_00580: DNA-directed RNA polymerase subunit omega [K03060; EC 2.7.7.6]

Name of this pathway: RNA polymerase - Fervidobacterium riparium
KEGG pathway frr03020
Class: Genetic Information Processing > Transcription
